Gut microbiome atlas model msp_0870: Alanine, aspartate and glutamate metabolism
Organism: unclassified Barnesiellaceae (metagenomic species pangenome msp_0870)
13 reactions.
The model file names no subsystems; reactions are grouped by the subsystem or pathway that their identifiers have in BiGG, VMH, KEGG or MetaCyc, so a group may be only a fragment of its pathway.

- NADPH + NH3 + 2-Oxoglutarate + H+ -> H2O + NADP + L-Glutamate in the cytosol. L-Glutamate:NADP+ oxidoreductase (deaminating) (EC 1.4.1.3, 1.4.1.4), no gene assigned.
- ATP + NH3 + L-Glutamate -> ADP + Phosphate + L-Glutamine + H+ in the cytosol. L-Glutamate:ammonia ligase (ADP-forming) (EC 6.3.1.2), no gene assigned.
- NADPH + 2-Oxoglutarate + L-Glutamine + H+ -> NADP + 2 L-Glutamate in the cytosol. L-Glutamate:NADP+ oxidoreductase (transaminating) (EC 1.4.1.13), no gene assigned.
- 2-Oxoglutarate + L-Aspartate <-> L-Glutamate + Oxaloacetate in the cytosol. L-Aspartate:2-oxoglutarate aminotransferase (EC 2.6.1.1), no gene assigned.
- 2-Oxoglutarate + GABA <-> L-Glutamate + 4-Oxobutanoate in the cytosol. 4-Aminobutanoate:2-oxoglutarate aminotransferase (EC 2.6.1.19), no gene assigned.
- H2O + L-Glutamine -> NH3 + L-Glutamate in the cytosol. L-Glutamine amidohydrolase (EC 3.5.1.2, 3.5.1.38, 6.3.5.5), no gene assigned.
- H2O + ATP + L-Aspartate + L-Glutamine -> PPi + AMP + L-Glutamate + L-Asparagine in the cytosol. L-aspartate:L-glutamine amido-ligase (AMP-forming) (EC 6.3.5.4), no gene assigned.
- H2O + L-Asparagine -> NH3 + L-Aspartate in the cytosol. L-Asparagine amidohydrolase (EC 3.5.1.1, 3.5.1.38), no gene assigned.
- H2O + O2 + L-Aspartate -> NH3 + H2O2 + Oxaloacetate in the cytosol. L-Aspartic acid:oxygen oxidoreductase (deaminating) (EC 1.4.3.2, 1.4.3.16), no gene assigned.
- ATP + L-Aspartate + Citrulline <-> PPi + AMP + L-Argininosuccinate in the cytosol. L-Citrulline:L-aspartate ligase (AMP-forming) (EC 6.3.4.5), no gene assigned.
- L-Glutamine + D-fructose-6-phosphate -> L-Glutamate + D-Glucosamine phosphate in the cytosol. L-Glutamine:D-fructose-6-phosphate aminotransferase (hexose (EC 2.6.1.16), no gene assigned.
- L-Alanine + Glyoxalate <-> Pyruvate + Glycine in the cytosol. L-Alanine:glyoxylate aminotransferase (EC 2.6.1.44), no gene assigned.
- NADH + NH3 + Pyruvate + H+ -> H2O + NAD + L-Alanine in the cytosol. L-Alanine:NAD+ oxidoreductase (deaminating) (EC 1.4.1.1), no gene assigned.